L-cysteine biosynthesis in Diplodia corticola

Class: Amino-acid biosynthesis. Proteins placed by automatic annotation (unreviewed entries).

Sub-pathway: L-cysteine from L-homocysteine and L-serine
Step 1 of 2: cystathionine beta-synthase (EC 4.2.1.22). Genes: BKCO1_7700010 (A0A1J9RM61)
  L-homocysteine + L-serine = L,L-cystathionine + H2O [RHEA:10112]
